AMP biosynthesis via salvage pathway in Thermoclostridium caenicola

Class: Purine metabolism. Proteins placed by automatic annotation (unreviewed entries).

Sub-pathway: AMP from ADP
Step 1 of 1: adenylate kinase (EC 2.7.4.3). Genes: adk (SAMN05444373_101538, A0A1M6F5V3)
  AMP + ATP = 2 ADP [RHEA:12973]
